# Mannose type O-glycan biosynthesis - Pomacea canaliculata (golden apple snail)
KEGG pathway pcan00515
Organism: Pomacea canaliculata (golden apple snail) (Eukaryotes > Animals > other Protostomes > Mollusks)
Genes are placed on KEGG's reference pathway by orthology. The organism may not use every step.
Class: Metabolism > Glycan biosynthesis and metabolism

[O-glycan biosynthesis, mannose type (core M3) (module M00872, complete in this genome)]
(1) Dolichyl phosphate D-mannose + [Protein]-L-serine => (Man)1 (Ser/Thr)1. Dolichyl phosphate D-mannose + [Protein]-L-serine <=> Dolichyl phosphate + G13027 (R07620, EC 2.4.1.109). Catalysed by dolichyl-phosphate-mannose-protein mannosyltransferase: 112574739, 112571248.
(2) (Man)1 (Ser/Thr)1 => (GlcNAc)1 (Man)1 (Ser/Thr)1. UDP-N-acetyl-D-glucosamine + G13027 <=> UDP + G13087 (R11407, EC 2.4.1.312). Catalysed by protein O-mannose beta-1,4-N-acetylglucosaminyltransferase: 112576492.
(3) (GlcNAc)1 (Man)1 (Ser/Thr)1 => O-mannose core M3. G13087 + UDP-N-acetyl-D-galactosamine <=> O-mannose core M3 + UDP (R12292, EC 2.4.1.313). Catalysed by beta-1,3-N-acetylgalactosaminyltransferase 2: 112570564.
(4) O-mannose core M3 => Phospho-core M3. O-mannose core M3 + ATP <=> Phospho-core M3 + ADP (R12293, EC 2.7.1.183). Catalysed by glycoprotein-mannosyl O6-kinase: 112563976.
(5) New starting compound: CTP + D-Ribitol 5-phosphate => CDP-ribitol. CTP + D-Ribitol 5-phosphate <=> Diphosphate + CDP-ribitol (R02921, EC 2.7.7.40). Catalysed by D-ribitol-5-phosphate cytidylyltransferase: 112556523.
(6) CDP-ribitol + Phospho-core M3 => (GalNAc)1 (GlcNAc)1 (Man)1 (Rib-ol)1 (P)2 (Ser/Thr)1. Phospho-core M3 + CDP-ribitol <=> G13093 + CMP (R12294, EC 2.7.8.-). Catalysed by fukutin: 112573444.
(7) (GalNAc)1 (GlcNAc)1 (Man)1 (Rib-ol)1 (P)2 (Ser/Thr)1 => (GalNAc)1 (GlcNAc)1 (Man)1 (Rib-ol)2 (P)3 (Ser/Thr)1. G13093 + CDP-ribitol <=> G13094 + CMP (R12295, EC 2.7.8.-). Catalysed by fukutin-related protein: 112566311.
(8) (GalNAc)1 (GlcNAc)1 (Man)1 (Rib-ol)2 (P)3 (Ser/Thr)1 => (GalNAc)1 (GlcNAc)1 (Man)1 (Rib-ol)2 (Xyl)1 (P)3 (Ser/Thr)1. UDP-D-xylose + G13094 <=> UDP + G13095 (R12244, EC 2.4.2.61). Catalysed by alpha-dystroglycan beta1,4-xylosyltransferase: 112571562.
(9) (GalNAc)1 (GlcNAc)1 (Man)1 (Rib-ol)2 (Xyl)1 (P)3 (Ser/Thr)1 => (GalNAc)1 (GlcA)1 (GlcNAc)1 (Man)1 (Rib-ol)2 (Xyl)1 (P)3 (Ser/Thr)1. G13095 + UDP-D-glucuronate <=> G13096 + UDP (R12296, EC 2.4.1.-). Catalysed by beta-1,4-glucuronyltransferase 1: 112569737.
(10) (GalNAc)1 (GlcA)1 (GlcNAc)1 (Man)1 (Rib-ol)2 (Xyl)1 (P)3 (Ser/Thr)1 => (GalNAc)1 (GlcA)1 (GlcNAc)1 (Man)1 (Rib-ol)2 (Xyl)2 (P)3 (Ser/Thr)1. G13096 + UDP-D-xylose <=> G13097 + UDP (R12297, EC 2.4.2.-). Catalysed by glycosyltransferase-like protein LARGE: 112560166.
(11) (GalNAc)1 (GlcA)1 (GlcNAc)1 (Man)1 (Rib-ol)2 (Xyl)2 (P)3 (Ser/Thr)1 => (GalNAc)1 (GlcA)2 (GlcNAc)1 (Man)1 (Rib-ol)2 (Xyl)2 (P)3 (Ser/Thr)1. G13097 + UDP-D-glucuronate <=> G13098 + UDP (R12298, EC 2.4.1.-). Catalysed by glycosyltransferase-like protein LARGE: 112560166.

[Further reactions]
* (Man)1 (Ser/Thr)1 => (GlcNAc)1 (Man)1 (Ser/Thr)1. UDP-N-acetyl-D-glucosamine + G13027 <=> UDP + G13026 (R07619, EC 2.4.1.-). Catalysed by beta-1,2-N-acetylglucosaminyltransferase: 112574005.

[Modules complete in this genome]
* O-glycan biosynthesis, mannose type (core M3) (M00872)
